Organism: Aquilegia oxysepala
Source: MapMan bin assignment (PLAZA 5.0)

Genes assigned to this bin (2):
- Aqoxy1G00154
- Aqoxy1G00153

MapMan bin: Multi-process regulation > calcium-dependent signalling > SnRK2-interacting calcium sensor activities > SRC2-clade calcium sensor
Identifier: 27.7.3.4
Parent bin: Multi-process regulation > calcium-dependent signalling > SnRK2-interacting calcium sensor activities
